IMP biosynthesis via de novo pathway in Faecalibacterium hattorii

Class: Purine metabolism. Proteins placed by automatic annotation (unreviewed entries).

Sub-pathway: N(1)-(5-phospho-D-ribosyl)glycinamide from 5-phospho-alpha-D-ribose 1-diphosphate
Step 1 of 2: amidophosphoribosyltransferase (EC 2.4.2.14). Genes: purF (C4N23_12450, A0A329U1Q1)
  5-phospho-beta-D-ribosylamine + L-glutamate + diphosphate = 5-phospho-alpha-D-ribose 1-diphosphate + L-glutamine + H2O [RHEA:14905]
Step 2 of 2: phosphoribosylamine--glycine ligase (EC 6.3.4.13). Genes: purD (C4N23_12475, A0A329U3S0)
  5-phospho-beta-D-ribosylamine + glycine + ATP = N(1)-(5-phospho-beta-D-ribosyl)glycinamide + ADP + phosphate + H(+) [RHEA:17453]

Sub-pathway: N(2)-formyl-N(1)-(5-phospho-D-ribosyl)glycinamide from N(1)-(5-phospho-D-ribosyl)glycinamide (10-formyl THF route)
Step 1 of 1: phosphoribosylglycinamide formyltransferase 1 (EC 2.1.2.2). Genes: purN (C4N23_12460, A0A329U4U7)
  N(1)-(5-phospho-beta-D-ribosyl)glycinamide + (6R)-10-formyltetrahydrofolate = N(2)-formyl-N(1)-(5-phospho-beta-D-ribosyl)glycinamide + (6S)-5,6,7,8-tetrahydrofolate + H(+) [RHEA:15053]

Sub-pathway: 5-amino-1-(5-phospho-D-ribosyl)imidazole from N(2)-formyl-N(1)-(5-phospho-D-ribosyl)glycinamide
Step 2 of 2: phosphoribosylformylglycinamidine cyclo-ligase (EC 6.3.3.1). Genes: purM (C4N23_12455, A0A329U6C2)
  2-formamido-N(1)-(5-O-phospho-beta-D-ribosyl)acetamidine + ATP = 5-amino-1-(5-phospho-beta-D-ribosyl)imidazole + ADP + phosphate + H(+) [RHEA:23032]

Sub-pathway: 5-amino-1-(5-phospho-D-ribosyl)imidazole-4-carboxylate from 5-amino-1-(5-phospho-D-ribosyl)imidazole (N5-CAIR route)
Step 2 of 2: 5-(carboxyamino)imidazole ribonucleotide mutase (EC 5.4.99.18). Genes: purE (C4N23_12445, A0A329U5V0)
  5-carboxyamino-1-(5-phospho-D-ribosyl)imidazole + H(+) = 5-amino-1-(5-phospho-D-ribosyl)imidazole-4-carboxylate [RHEA:13193]

Sub-pathway: 5-amino-1-(5-phospho-D-ribosyl)imidazole-4-carboxamide from 5-amino-1-(5-phospho-D-ribosyl)imidazole-4-carboxylate
Step 1 of 2: phosphoribosylaminoimidazolesuccinocarboxamide synthase (EC 6.3.2.6). Genes: purC (C4N23_09425, A0A329UGS1)
  5-amino-1-(5-phospho-D-ribosyl)imidazole-4-carboxylate + L-aspartate + ATP = (2S)-2-[5-amino-1-(5-phospho-beta-D-ribosyl)imidazole-4-carboxamido]succinate + ADP + phosphate + 2 H(+) [RHEA:22628]
Step 2 of 2: adenylosuccinate lyase (EC 4.3.2.2). Genes: C4N23_12485 (A0A329U5M2)
  (2S)-2-[5-amino-1-(5-phospho-beta-D-ribosyl)imidazole-4-carboxamido]succinate = 5-amino-1-(5-phospho-beta-D-ribosyl)imidazole-4-carboxamide + fumarate [RHEA:23920]
  N(6)-(1,2-dicarboxyethyl)-AMP = fumarate + AMP [RHEA:16853]
